Organism: Steinernema glaseri. Proteins placed by automatic annotation (unreviewed entries).

Sub-pathway: L-threonine from L-aspartate
Step 3 of 5: homoserine dehydrogenase (EC 1.1.1.3). Genes: A0A1I8AWN7
  L-homoserine + NADP(+) = L-aspartate 4-semialdehyde + NADPH + H(+) [RHEA:15761]

Not placed at a step:
Member: 3-isopropylmalate dehydrogenase (EC 1.1.1.85); 3-isopropylmalate dehydratase (EC 4.2.1.33). Genes: A0A1I8AMI3
  (2R,3S)-3-isopropylmalate + NAD(+) = 4-methyl-2-oxopentanoate + CO2 + NADH [RHEA:32271]
  (2R,3S)-3-isopropylmalate = (2S)-2-isopropylmalate [RHEA:32287]

Pathway: L-threonine biosynthesis (amino-acid biosynthesis) in Steinernema glaseri.
